# Basal transcription factors - Cuculus canorus (common cuckoo)
KEGG pathway cuca03022
Organism: Cuculus canorus (common cuckoo) (Eukaryotes > Animals > Birds > other Neoaves)
Projected from a reference pathway through KEGG orthologs, so not all of it need apply to this organism.
Only part of this genome's gene assignments is listed here.
Class: Genetic Information Processing > Transcription

Genes:
  CDK7 (104064008): cyclin-dependent kinase 7 [K02202; EC 2.7.11.22, 2.7.11.23]
  TBPL2 (104057474): TATA box-binding protein-like protein 2 [K03120]
  TBPL1 (104058231): TATA box-binding protein-like protein 1 [K03120]
  TBP (104064710): TATA-box-binding protein isoform X1 [K03120]
  GTF2I (104060155): general transcription factor II-I [K03121]
  GTF2A1 (104059619): transcription initiation factor IIA subunit 1 [K03122]
  STON1 (104060715): TFIIA-alpha and beta-like factor [K03122]
  GTF2A2 (104054344): transcription initiation factor IIA subunit 2 [K03123]
  GTF2B (104055422): transcription initiation factor IIB [K03124]
  TAF1 (104069006): transcription initiation factor TFIID subunit 1 [K03125; EC 2.3.1.48, 2.7.11.1]
  TAF12 (104063137): transcription initiation factor TFIID subunit 12 [K03126]
  TAF13 (104055847): transcription initiation factor TFIID subunit 13 [K03127]
  TAF2 (104066199): transcription initiation factor TFIID subunit 2 [K03128]
  TAF4 (104061180): transcription initiation factor TFIID subunit 4 [K03129]
  TAF4B (104061342): transcription initiation factor TFIID subunit 4B [K03129]
  128853516: transcription initiation factor TFIID subunit 4 [K03129]
  TAF5 (104054721): transcription initiation factor TFIID subunit 5 [K03130]
  TAF5L (104060334): TAF5-like RNA polymerase II p300/CBP-associated factor-associated factor 65 kDa subunit 5L isoform X1 [K03130]
  TAF6 (104063828): transcription initiation factor TFIID subunit 6 [K03131]
  TAF7L (104069016): transcription initiation factor TFIID subunit 7-like [K03132]
  TAF10 (128853506): transcription initiation factor TFIID subunit 10 [K03134]
  TAF11 (104064943): transcription initiation factor TFIID subunit 11 [K03135]
  GTF2E1 (104055820): general transcription factor IIE subunit 1 [K03136]
  104067122: general transcription factor IIE subunit 1-like [K03136]
  GTF2E2 (104063877): transcription initiation factor IIE subunit beta [K03137]
  GTF2F1 (104057643): transcription initiation factor TFIIF subunit alpha [K03138]
  GTF2F2 (104056530): general transcription factor IIF subunit 2 [K03139; EC 5.6.2.-]
  GTF2H1 (104068889): general transcription factor IIH subunit 1 [K03141]
  GTF2H2 (104059505): general transcription factor IIH subunit 2 [K03142]
  GTF2H3 (104068414): general transcription factor IIH subunit 3 isoform X1 [K03143]
  GTF2H4 (128849630): transcription initiation factor TFIIH subunit 4 [K03144]
  CCNH (104061056): cyclin-H [K06634]
  MNAT1 (104062358): CDK-activating kinase assembly factor MAT1 [K10842]
  ERCC3 (104056404): TFIIH basal transcription factor complex helicase XPB subunit [K10843; EC 5.6.2.4]
  ERCC2 (104068689): LOW QUALITY PROTEIN: TFIIH basal transcription factor complex helicase XPD subunit [K10844; EC 5.6.2.3]
  GTF2H5 (104061464): general transcription factor IIH subunit 5 [K10845]
  TAF9B (104054294): transcription initiation factor TFIID subunit 9B [K14535]
  TAF8 (104060294): transcription initiation factor TFIID subunit 8 [K14649]
  TAF3 (104066349): transcription initiation factor TFIID subunit 3 [K14650]
  TAF15 (104058669): TATA-binding protein-associated factor 2N [K14651]
